Isoprenoid biosynthesis in Kosakonia sacchari SP1

Genome GCF_000300455.3 (Gammaproteobacteria); 13 of 18 orthologous groups present.

- GlpA, Glycerol-3-phosphate dehydrogenase (COG0578; EC 1.1.5.3): C813_RS24505 (WP_017459545.1, 501 aa), C813_RS30475 (WP_017458572.1, 540 aa)
  a quinone + sn-glycerol 3-phosphate = dihydroxyacetone phosphate + a quinol
- GpsA, Glycerol-3-phosphate dehydrogenase (COG0240; EC 1.1.1.94): C813_RS23625 (WP_017458194.1, 336 aa)
  (1) sn-glycerol 3-phosphate + NAD(+) = dihydroxyacetone phosphate + NADH + H(+). (2) sn-glycerol 3-phosphate + NADP(+) = dihydroxyacetone phosphate + NADPH + H(+)
- DAK1, Dihydroxyacetone kinase (COG2376; EC 2.7.1.29;EC 2.7.1.121): C813_RS43155 (WP_017459068.1, 545 aa)
  dihydroxyacetone + ATP = dihydroxyacetone phosphate + ADP + H(+); dihydroxyacetone + phosphoenolpyruvate = dihydroxyacetone phosphate + pyruvate
- GldA, Glycerol dehydrogenase (COG0371; EC 1.1.1.6): C813_RS39725 (WP_017455819.1, 362 aa), C813_RS45440 (WP_017459627.1, 367 aa)
  glycerol + NAD(+) = dihydroxyacetone + NADH + H(+)
- Idi, Isopentenyldiphosphate isomerase (COG1443; EC 5.3.3.2): C813_RS26975 (WP_017457624.1, 183 aa), C813_RS30280 (WP_017458609.1, 181 aa)
  isopentenyl diphosphate = dimethylallyl diphosphate
- LldD, Isopentenyl-diphosphate delta-isomerase (COG1304; EC 5.3.3.2): C813_RS23640 (WP_017458197.1, 395 aa)
  isopentenyl diphosphate = dimethylallyl diphosphate
- Dxr, 1-deoxy-D-xylulose 5-phosphate reductoisomerase (COG0743; EC 1.1.1.267): C813_RS41725 (WP_025263723.1, 399 aa)
  2-C-methyl-D-erythritol 4-phosphate + NADP(+) = 1-deoxy-D-xylulose 5-phosphate + NADPH + H(+)
- IspA, Geranylgeranyl pyrophosphate synthase (COG0142; EC 2.5.1.10): C813_RS25535 (WP_017457336.1, 323 aa), C813_RS40775 (WP_017458868.1, 299 aa)
  isopentenyl diphosphate + (2E)-geranyl diphosphate = (2E,6E)-farnesyl diphosphate + diphosphate
- IspD, 2-C-methyl-D-erythritol 4-phosphate cytidylyltransferase (COG1211; EC 2.7.7.60): C813_RS27430 (WP_017457713.1, 236 aa)
  2-C-methyl-D-erythritol 4-phosphate + CTP + H(+) = 4-CDP-2-C-methyl-D-erythritol + diphosphate
- IspE, 4-diphosphocytidyl-2-C-methyl-D-erythritol 2-phosphate synthase (COG1947; EC 2.7.1.148): C813_RS33355 (WP_017457138.1, 288 aa)
  4-CDP-2-C-methyl-D-erythritol + ATP = 4-CDP-2-C-methyl-D-erythritol 2-phosphate + ADP + H(+)
- IspF, 2-C-methyl-D-erythritol 2,4-cyclodiphosphate synthase (COG0245; EC 4.6.1.12): C813_RS27435 (WP_017457714.1, 159 aa)
  4-CDP-2-C-methyl-D-erythritol 2-phosphate = 2-C-methyl-D-erythritol 2,4-cyclic diphosphate + CMP
- IspG, 4-hydroxy-3-methylbut-2-enyl diphosphate synthase IspG/GcpE (COG0821; EC 1.17.7.1;EC 1.17.7.3): C813_RS29270 (WP_017458992.1, 372 aa)
  (2E)-4-hydroxy-3-methylbut-2-enyl diphosphate + 2 oxidized [2Fe-2S]-[ferredoxin] + H2O = 2-C-methyl-D-erythritol 2,4-cyclic diphosphate + 2 reduced [2Fe-2S]-[ferredoxin] + H(+); (2E)-4-hydroxy-3-methylbut-2-enyl diphosphate + oxidized [flavodoxin] + H2O + 2 H(+) = 2-C-methyl-D-erythritol 2,4-cyclic diphosphate + reduced [flavodoxin]
- IspH, 4-Hydroxy-3-methylbut-2-enyl diphosphate reductase IspH (COG0761; EC 1.17.7.4): C813_RS42340 (WP_017457879.1, 316 aa)
  (1) isopentenyl diphosphate + 2 oxidized [2Fe-2S]-[ferredoxin] + H2O = (2E)-4-hydroxy-3-methylbut-2-enyl diphosphate + 2 reduced [2Fe-2S]-[ferredoxin] + 2 H(+). (2) dimethylallyl diphosphate + 2 oxidized [2Fe-2S]-[ferredoxin] + H2O = (2E)-4-hydroxy-3-methylbut-2-enyl diphosphate + 2 reduced [2Fe-2S]-[ferredoxin] + 2 H(+)
Not found in this genome: PksG (COG3425), HMG1 (COG1257), ERG12 (COG1577), ERG8 (COG3890), MVD1 (COG3407)
